D-alanine biosynthesis in Secundilactobacillus pentosiphilus

Class: Amino-acid biosynthesis. Proteins placed by automatic annotation (unreviewed entries).

Sub-pathway: D-alanine from L-alanine
Step 1 of 1: alanine racemase (EC 5.1.1.1). Genes: alr_1 (IWT140_01599, A0A1Z5IQC2), alr_2 (IWT140_02168, A0A1Z5IS79)
  L-alanine = D-alanine [RHEA:20249]
